Fatty acid beta-oxidation in Natrialba aegyptia DSM 13077

Class: Lipid metabolism. Proteins placed by automatic annotation (unreviewed entries).

Other members. Genes: C480_20574 (M0AKT7), C480_14006 (M0B267), C480_03009 (M0BDQ1)
